L-arabinose degradation via L-arabinitol in Aspergillus tanneri

Class: Carbohydrate degradation. Proteins placed by automatic annotation (unreviewed entries).

Sub-pathway: D-xylulose 5-phosphate from L-arabinose (fungal route)
Step 4 of 5: D-xylulose reductase (EC 1.1.1.9). Genes: EYZ11_011231 (A0A4S3J5H0), EYZ11_005432 (A0A4V3UPH5), EYZ11_003349 (A0A4V3UQ09)
  xylitol + NAD(+) = D-xylulose + NADH + H(+) [RHEA:20433]

Not placed at a step:
Other members. Genes: EYZ11_006271 (A0A4S3JG91)
